UDP-alpha-D-xylose biosynthesis in Maioricimonas rarisocia

Class: Nucleotide-sugar biosynthesis. Proteins placed by automatic annotation (unreviewed entries).

Other members. Genes: strE (Mal4_47090, A0A517ZCY0), Mal4_57180 (A0A517ZFY3)
